Proximal tubule bicarbonate reclamation - Lynx rufus (bobcat)
KEGG pathway lruf04964
Organism: Lynx rufus (bobcat) (Eukaryotes > Animals > Mammals > Carnivora)
The steps and any description are KEGG's general ones. This genome's genes are matched to them by orthology.
Class: Organismal Systems > Excretory system

One of the major tasks of the renal proximal tubule (PT) is to secrete acid into the tubule lumen, thereby reabsorbing approximately 80% of the filtered bicarbonate (HCO3(-)), as well as generating "new HCO3(-)" for regulating blood pH. In the tubular lumen, filtered HCO3(-) combines with H(+) in a reaction catalyzed by CA IV. The CO2 thus produced rapidly diffuses into the tubular cells and is combined with water to produce intracellular H(+) and HCO3(-), catalyzed by soluble cytoplasmic CA II. HCO3(-) is then cotransported with Na(+) into blood via the NBC-1. The intracellular H(+) produced by CA II is secreted into the tubular lumen predominantly via the NHE-3. The PT creates the "new HCO3(-)" by taking glutamine and metabolizing it to two molecules each of NH4(+) and HCO3(-). The NH4(+) is excreted into the tubular lumen, and the HCO3(-) , which is "new HCO3(-) ," is returned to the blood, where it replaces the HCO3(-) lost earlier in the titration of nonvolatile acids.

[Genes]
  SLC9A3 (124508109): sodium/hydrogen exchanger 3 isoform X1 [K12040]
  CA4 (124512845): carbonic anhydrase 4-like [K18246; EC 4.2.1.1]
  AQP1 (124524525): aquaporin-1 [K09864]
  124507749: carbonic anhydrase 2 [K18245; EC 4.2.1.1]
  SLC4A4 (124520321): electrogenic sodium bicarbonate cotransporter 1-like [K13575]
  ATP1A3 (124511730): sodium/potassium-transporting ATPase subunit alpha-3 [K01539; EC 7.2.2.13]
  ATP1A1 (124514655): sodium/potassium-transporting ATPase subunit alpha-1 isoform X1 [K01539; EC 7.2.2.13]
  124521784: sodium/potassium-transporting ATPase subunit alpha-4 [K01539; EC 7.2.2.13]
  124521786: sodium/potassium-transporting ATPase subunit alpha-2 [K01539; EC 7.2.2.13]
  ATP1B1 (124510240): sodium/potassium-transporting ATPase subunit beta-1 [K01540]
  ATP1B3 (124526389): sodium/potassium-transporting ATPase subunit beta-3-like [K01540]
  ATP1B2 (124519654): sodium/potassium-transporting ATPase subunit beta-2 [K01540]
  ATP1B4 (124513979): protein ATP1B4 [K01540]
  FXYD2 (124505287): sodium/potassium-transporting ATPase subunit gamma-like [K01538]
  SLC38A3 (124524370): sodium-coupled neutral amino acid transporter 3 [K13576]
  GLS2 (124501522): glutaminase [K01425; EC 3.5.1.2]
  GLS (124515981): glutaminase [K01425; EC 3.5.1.2]
  GLUD1 (124506950): glutamate dehydrogenase (NAD(P)+) [K00261; EC 1.4.1.3]
  SLC25A10 (124522567): mitochondrial dicarboxylate carrier [K13577]
  MDH1 (124503709): malate dehydrogenase [K00025; EC 1.1.1.37]
  PCK1 (124504096): phosphoenolpyruvate carboxykinase (GTP) [K01596; EC 4.1.1.32]
  PCK2 (124508838): phosphoenolpyruvate carboxykinase (GTP) [K01596; EC 4.1.1.32]

[Compounds on the reference map, across all species]
H2O; CO2; Ammonia; L-Glutamate; 2-Oxoglutarate; Oxaloacetate; L-Glutamine; Phosphoenolpyruvate; H+; (S)-Malate; Potassium cation; alpha-D-Glucose; HCO3-; Cl-; Sodium cation; Carbonic acid; NH4OH

[Related pathways]
  Glycolysis / Gluconeogenesis; Citrate cycle (TCA cycle); Tight junction
